Gut microbiome atlas model msp_1866: Benzoate degradation
Organism: unclassified Clostridium (metagenomic species pangenome msp_1866)
3 reactions.
The model file names no subsystems; reactions are grouped by the subsystem or pathway that their identifiers have in BiGG, VMH, KEGG or MetaCyc, so a group may be only a fragment of its pathway.

1. (S)-3-Hydroxybutanoyl-CoA:NADP+ oxidoreductase (rxn01452), EC 1.1.1.157
   NADPH + H+ + Acetoacetyl-CoA -> NADP + (S)-3-Hydroxybutyryl-CoA  (cytosol)

2. 4-Carboxymuconolactone carboxy-lyase (rxn02483), EC 4.1.1.44
   H+ + 4-Carboxymuconolactone <-> CO2 + 3-oxoadipate-enol-lactone  (cytosol)

3. 4-Carboxymethylbut-3-en-4-olide enol-lactonohydrolase (rxn02144), EC 3.1.1.24
   H2O + 3-oxoadipate-enol-lactone -> H+ + 3-Oxoadipate  (cytosol)